A KEGG organism pathway
Organism: Thermodesulfovibrio obliviosus (Prokaryotes > Bacteria > Nitrospirota > Thermodesulfovibrio)
Projected from a reference pathway through KEGG orthologs, so not all of it need apply to this organism.
Only part of this genome's gene assignments is listed here.

## Reaction sequence 1
1. D-Fructose 6-phosphate => D-Glucosamine 6-phosphate. L-Glutamine + D-Fructose 6-phosphate <=> L-Glutamate + D-Glucosamine 6-phosphate (R00768, EC 2.6.1.16). Catalysed by glutamine---fructose-6-phosphate transaminase (isomerizing): glmS (V4D31_00665).
2. D-Glucosamine 6-phosphate <=> alpha-D-Glucosamine 1-phosphate. alpha-D-Glucosamine 1-phosphate <=> D-Glucosamine 6-phosphate (R02060, EC 5.4.2.10). Catalysed by phosphoglucosamine mutase: glmM (V4D31_00510).
3. alpha-D-Glucosamine 1-phosphate => N-Acetyl-alpha-D-glucosamine 1-phosphate. Acetyl-CoA + alpha-D-Glucosamine 1-phosphate <=> CoA + N-Acetyl-alpha-D-glucosamine 1-phosphate (R05332, EC 2.3.1.157). Catalysed by bifunctional UDP-N-acetylglucosamine pyrophosphorylase / glucosamine-1-phosphate N-acetyltransferase: glmU (V4D31_00660).
4. N-Acetyl-alpha-D-glucosamine 1-phosphate => UDP-N-acetyl-alpha-D-glucosamine. UTP + N-Acetyl-alpha-D-glucosamine 1-phosphate <=> Diphosphate + UDP-N-acetyl-alpha-D-glucosamine (R00416, EC 2.7.7.23). Catalysed by bifunctional UDP-N-acetylglucosamine pyrophosphorylase / glucosamine-1-phosphate N-acetyltransferase: glmU.
5. UDP-N-acetyl-alpha-D-glucosamine => UDP-N-acetyl-3-(1-carboxyvinyl)-D-glucosamine. Phosphoenolpyruvate + UDP-N-acetyl-alpha-D-glucosamine <=> UDP-N-acetyl-3-(1-carboxyvinyl)-D-glucosamine + Orthophosphate (R00660, EC 2.5.1.7). Catalysed by UDP-N-acetylglucosamine 1-carboxyvinyltransferase: murA (V4D31_04430).
6. UDP-N-acetyl-3-(1-carboxyvinyl)-D-glucosamine => UDP-N-acetylmuramate. UDP-N-acetylmuramate + NAD+ <=> UDP-N-acetyl-3-(1-carboxyvinyl)-D-glucosamine + NADH + H+ (R03191, EC 1.3.1.98). Catalysed by UDP-N-acetylmuramate dehydrogenase: murB (V4D31_03420). Alternatively: UDP-N-acetylmuramate + NADP+ <=> UDP-N-acetyl-3-(1-carboxyvinyl)-D-glucosamine + NADPH + H+ (R03192, EC 1.3.1.98). Catalysed by UDP-N-acetylmuramate dehydrogenase: murB.

## Further reactions
* D-Glucose 1-phosphate <=> UDP-glucose. UTP + D-Glucose 1-phosphate <=> Diphosphate + UDP-glucose (R00289, EC 2.7.7.9). Catalysed by UTP--glucose-1-phosphate uridylyltransferase: galU (V4D31_03945).
* alpha-D-Galactose 1-phosphate <=> UDP-alpha-D-galactose. UDP-glucose + alpha-D-Galactose 1-phosphate <=> D-Glucose 1-phosphate + UDP-alpha-D-galactose (R00955, EC 2.7.7.12). Catalysed by UDPglucose--hexose-1-phosphate uridylyltransferase: galT (V4D31_01515).
* UDP-glucose <=> UDP-alpha-D-galactose (R00291, EC 5.1.3.2). Catalysed by UDP-glucose 4-epimerase: galE (V4D31_01475).
* alpha-D-Glucose 6-phosphate <=> beta-D-Fructose 6-phosphate (R02740, EC 5.3.1.9). Catalysed by glucose-6-phosphate isomerase: V4D31_09280.
* alpha-D-Glucose 6-phosphate <=> D-Fructose 6-phosphate (R13199, EC 5.3.1.9). Catalysed by glucose-6-phosphate isomerase: V4D31_09280.
* D-Glucose 1-phosphate <=> ADP-glucose. ATP + D-Glucose 1-phosphate <=> Diphosphate + ADP-glucose (R00948, EC 2.7.7.27). Catalysed by glucose-1-phosphate adenylyltransferase: glgC (V4D31_01635).
* D-Glucose 1-phosphate => dTDP-glucose. dTTP + D-Glucose 1-phosphate <=> Diphosphate + dTDP-glucose (R02328, EC 2.7.7.24). Catalysed by glucose-1-phosphate thymidylyltransferase: rfbA (V4D31_02470).

This pathway is Amino sugar and nucleotide sugar metabolism - Thermodesulfovibrio obliviosus.
KEGG pathway tob00520
Class: Metabolism > Glycan biosynthesis and metabolism

## Modules complete in this genome
* UDP-Glc biosynthesis, Glc => UDP-Glc (M00549)
* UDP-GlcNAc biosynthesis, prokaryotes, Fru-6P => UDP-GlcNAc (M00909)
* UDP-MurNAc biosynthesis, Fru-6P => UDP-MurNAc (M00995)
